Organism: Heliomicrobium gestii. Proteins placed by automatic annotation (unreviewed entries).

Sub-pathway: L-leucine from 3-methyl-2-oxobutanoate
Step 1 of 4: 2-isopropylmalate synthase (EC 2.3.3.13). Genes: leuA (GTO89_02750, A0A845LEI4), leuA (GTO89_12330, A0A845LHD2)
  3-methyl-2-oxobutanoate + acetyl-CoA + H2O = (2S)-2-isopropylmalate + CoA + H(+) [RHEA:21524]
Step 2 of 4: 3-isopropylmalate dehydratase (EC 4.2.1.33). Genes: leuC (GTO89_02745, A0A845L5Q9), leuD (GTO89_02740, A0A845L8N2), leuD (GTO89_06635, A0A845LE29), leuC (GTO89_06640, A0A845LIM7)
  (2R,3S)-3-isopropylmalate = (2S)-2-isopropylmalate [RHEA:32287]
Step 3 of 4: 3-isopropylmalate dehydrogenase (EC 1.1.1.85). Genes: leuB (GTO89_02735, A0A845LAJ3)
  (2R,3S)-3-isopropylmalate + NAD(+) = 4-methyl-2-oxopentanoate + CO2 + NADH [RHEA:32271]
Step 4 of 4: branched-chain-amino-acid transaminase (EC 2.6.1.42). Genes: ilvE (GTO89_02775, A0A845L6V5)
  L-leucine + 2-oxoglutarate = 4-methyl-2-oxopentanoate + L-glutamate [RHEA:18321]
  L-valine + 2-oxoglutarate = 3-methyl-2-oxobutanoate + L-glutamate [RHEA:24813]
  L-isoleucine + 2-oxoglutarate = (S)-3-methyl-2-oxopentanoate + L-glutamate [RHEA:24801]

Pathway: L-leucine biosynthesis (amino-acid biosynthesis) in Heliomicrobium gestii.
